Malonyl-CoA biosynthesis in Pseudoalteromonas amylolytica

Class: Lipid metabolism. Proteins placed by automatic annotation (unreviewed entries).

Sub-pathway: malonyl-CoA from acetyl-CoA
Step 1 of 1: biotin carboxylase (EC 6.3.4.14). Genes: BET10_16445 (A0A1S1MV85)
  N(6)-biotinyl-L-lysyl-[protein] + hydrogencarbonate + ATP = N(6)-carboxybiotinyl-L-lysyl-[protein] + ADP + phosphate + H(+) [RHEA:13501]
Step 1 of 1: acetyl-CoA carboxytransferase (EC 2.1.3.15). Genes: accD (BET10_18625, A0A1S1MRG9), accA (BET10_08475, A0A1S1MVI6)
  N(6)-carboxybiotinyl-L-lysyl-[protein] + acetyl-CoA = N(6)-biotinyl-L-lysyl-[protein] + malonyl-CoA [RHEA:54728]
